ATP6AP1
Organism: Homo sapiens
Evidence: text mining, prediction, high-throughput screens or automatic expansion of pathway diagrams; not curated as such by hand
Identifier: Q15904
Protein name: V-type proton ATPase subunit S1

Text-mined or predicted regulation:
JUN (Transcription factor Jun) induces transcription of ATP6AP1 [ExTRI; PMID 7753624]
Transcription factors without a cited paper, each regulates transcription of ATP6AP1: ESR1, FOS, GATA3, HNF4A, MITF, TFAP2C [PAZAR, DoRothEA confidence D]; PBX3 [ENCODE-proximal]